Organism: Paenalkalicoccus suaedae. Proteins placed by automatic annotation (unreviewed entries).

Sub-pathway: glycerone phosphate from L-rhamnose
Step 1 of 3: L-rhamnose isomerase (EC 5.3.1.14). Genes: rhaA (FLK61_23460, A0A859FBZ8)
  L-rhamnopyranose = L-rhamnulose [RHEA:23160]

Pathway: L-rhamnose degradation (carbohydrate degradation) in Paenalkalicoccus suaedae.
